Organism: Flavobacterium enshiense DK69. Proteins placed by automatic annotation (unreviewed entries).

Member: enoyl-[acyl-carrier-protein] reductase (NADH) (EC 1.3.1.9); trans-2-enoyl-CoA reductase (NAD(+)) (EC 1.3.1.44). Genes: fabV (Q767_08630, V6S195)
  a 2,3-saturated acyl-[ACP] + NAD(+) = a (2E)-enoyl-[ACP] + NADH + H(+) [RHEA:10240]
  a 2,3-saturated acyl-CoA + NAD(+) = a (2E)-enoyl-CoA + NADH + H(+) [RHEA:18177]
Member: beta-ketoacyl-[acyl-carrier-protein] synthase III (EC 2.3.1.180). Genes: fabH (Q767_13005, V6SIX6), fabH (Q767_01140, A0A0A2MY40)
  malonyl-[ACP] + acetyl-CoA + H(+) = 3-oxobutanoyl-[ACP] + CO2 + CoA [RHEA:12080]
Member: 3-oxoacyl-[acyl-carrier-protein] reductase (EC 1.1.1.100). Genes: Q767_02730 (V6SF73)
  a (3R)-hydroxyacyl-[ACP] + NADP(+) = a 3-oxoacyl-[ACP] + NADPH + H(+) [RHEA:17397]
Member: beta-ketoacyl-[acyl-carrier-protein] synthase I (EC 2.3.1.41); beta-ketoacyl-[acyl-carrier-protein] synthase II (EC 2.3.1.179). Genes: Q767_10940 (V6SCB9)
  a fatty acyl-[ACP] + malonyl-[ACP] + H(+) = a 3-oxoacyl-[ACP] + holo-[ACP] + CO2 [RHEA:22836]
  (9Z)-hexadecenoyl-[ACP] + malonyl-[ACP] + H(+) = 3-oxo-(11Z)-octadecenoyl-[ACP] + holo-[ACP] + CO2 [RHEA:55040]
Other members. Genes: acpP (Q767_10935, V6SCH9), Q767_13010 (V6SCN6), acpP (Q767_07575, V6SH88)

Pathway: fatty acid biosynthesis (lipid metabolism) in Flavobacterium enshiense DK69.
